EMBL GEMs Microbacterium ginsengisoli DSM 18659: Reactions with no subsystem
Organism: Microbacterium ginsengisoli DSM 18659
18 reactions and 10 genes.

1. 3 hydroxyacyl CoA dehydratase  3 hydroxydodecanoyl CoA (ECOAH5_2)
   (S)-3-Hydroxydodecanoyl-CoA ⇌ H2O + Trans Dodec 2 enoyl CoA  (cytosol)
   Genes: RR49_RS04700 [WP_005054989_1]

2. 3 hydroxyacyl CoA dehydrogenase  acetoacetyl CoA (HACD1_2)
   Acetoacetyl-CoA + H+ + NADH ⇌ NAD+ + S 3 Hydroxybutyryl CoA  (cytosol)
   Genes: RR49_RS04695 [WP_005054991_1]

3. 3 hydroxyacyl CoA dehydratase  3 hydroxybutanoyl CoA (ECOAH1_2)
   S 3 Hydroxybutyryl CoA ⇌ Crotonoyl-CoA + H2O  (cytosol)
   Genes: RR49_RS04700 [WP_005054989_1]

4. HOPNTAL3, EC 4.1.3.39
   4-Hydroxy-2-oxopentanoate → Acetaldehyde + Pyruvate  (cytosol)

5. Acetohydroxy acid isomeroreductase (KARA1i), EC 1.1.1.86
   (S)-2-Acetolactate + H+ + NADPH → (R)-2,3-Dihydroxy-3-methylbutanoate + NADP+  (cytosol)
   Genes: ilvC [WP_045248490_1]

6. 3-ketoacyl-CoA thiolase (KAT2), EC 2.3.1.9
   3-Oxohexanoyl-CoA + CoA → Acetyl-CoA + Butanoyl-CoA  (cytosol)
   Genes: RR49_RS08220 [WP_045247601_1] or RR49_RS10520 [WP_045248048_1]

7. 3-ketoacyl-CoA thiolase (KAT3), EC 2.3.1.9
   3-Oxooctanoyl-CoA + CoA → Acetyl-CoA + Hexanoyl-CoA (n-C6:0CoA)  (cytosol)
   Genes: RR49_RS08220 [WP_045247601_1] or RR49_RS10520 [WP_045248048_1]

8. 3-ketoacyl-CoA thiolase (KAT4), EC 2.3.1.9
   3-Oxodecanoyl-CoA + CoA → Acetyl-CoA + Octanoyl-CoA (n-C8:0CoA)  (cytosol)
   Genes: RR49_RS08220 [WP_045247601_1] or RR49_RS10520 [WP_045248048_1]

9. 3-ketoacyl-CoA thiolase (KAT5), EC 2.3.1.9
   3-Oxododecanoyl-CoA + CoA → Acetyl-CoA + Decanoyl-CoA (n-C10:0CoA)  (cytosol)
   Genes: RR49_RS08220 [WP_045247601_1] or RR49_RS10520 [WP_045248048_1]

10. 3-ketoacyl-CoA thiolase (KAT6), EC 2.3.1.9
   3-Oxotetradecanoyl-CoA + CoA → Acetyl-CoA + Dodecanoyl-CoA (n-C12:0CoA)  (cytosol)
   Genes: RR49_RS08220 [WP_045247601_1] or RR49_RS10520 [WP_045248048_1]

11. 3-ketoacyl-CoA thiolase (KAT7), EC 2.3.1.9
   3-Oxohexadecanoyl-CoA + CoA → Acetyl-CoA + Tetradecanoyl-CoA (n-C14:0CoA)  (cytosol)
   Genes: RR49_RS08220 [WP_045247601_1] or RR49_RS10520 [WP_045248048_1]

12. Nicotinate phosphoribosyltransferase (NCTPPRT)
   Nicotinate D-ribonucleotide + Diphosphate ⇌ H+ + Nicotinate + 5-Phospho-alpha-D-ribose 1-diphosphate  (cytosol)
   Genes: RR49_RS13225 [WP_045248540_1]

13. Phosphoglycerate kinase (PGK_1)
   3-Phospho-D-glyceroyl phosphate + ADP ⇌ 3-Phospho-D-glycerate + ATP  (cytosol)
   Genes: RR49_RS02865 [WP_045246544_1]

14. Phosphoglycerate mutase (PGM_1), EC 5.4.2.12
   3-Phospho-D-glycerate ⇌ D-Glycerate 2-phosphate  (cytosol)
   Genes: RR49_RS11150 [WP_045248149_1]

15. PPGKr, EC 3.1.3.9
   D-Glucose 6-phosphate + H2O → D-Glucose + Phosphate  (cytosol)
   Genes: ppgK [WP_045246577_1]

16. SCYSSL (SCYSSL_1)
   2 Reduced glutathione + S-Sulfo-L-cysteine ⇌ L-Cysteine + Oxidized glutathione + H+ + Sulfite  (cytosol)

17. Cysteine lyase (nadph) (CYSLY3)
   L-Cysteine + H+ + NADPH → L-Alanine + Hydrogen sulfide + NADP+  (cytosol)
   Genes: RR49_RS12860 [WP_045248481_1]

18. Biomass reaction (Growth)
   0.000215957 10-Formyltetrahydrofolate + 0.497466 L-Alanine + 0.000215957 S-Adenosyl-L-methionine + 0.286451 L-Arginine + 0.233442 L-Asparagine + 0.233442 L-Aspartate + 52.4155 ATP + 0.00504062 Calcium + 0.00504062 Chloride + 0.000557809 CoA + 9.68419e-05 Co2+ + 0.129292 CTP + 0.000686609 Cu2+ + 0.0886878 L-Cysteine + 0.0253397 DATP + 0.0261638 DCTP + 0.0261638 DGTP + 0.0253397 DTTP + 0.000215957 FAD + 0.00650293 Fe2+ + 0.00756142 Fe3+ + 0.254849 L-Glutamine + 0.254849 L-Glutamate + 0.59329 Glycine + 0.208303 GTP + 47.0666 H2O + 0.0917461 L-Histidine + 0.281354 L-Isoleucine + 0.189029 Potassium + 0.436303 L-Leucine + 0.332324 L-Lysine + 0.148832 L-Methionine + 0.00840103 Magnesium + 0.000215957 5,10-Methylenetetrahydrofolate + 0.000669178 Mn2+ + 9.68419e-05 Menaquinol 8 + 0.00177318 NAD+ + 0.000432883 NADP+ + 0.179414 L-Phenylalanine + 0.214074 L-Proline + 0.000215957 Pyridoxal 5'-phosphate + 0.000215957 Riboflavin + 0.208977 L-Serine + 0.004201 Sulfate + 0.000215957 5,6,7,8-Tetrahydrofolate + 0.000215957 Thiamine diphosphate + 0.245675 L-Threonine + 0.0550478 L-Tryptophan + 0.133541 L-Tyrosine + 0.0968419 Undecaprenyl-diphospho-N-acetylmuramoyl-(N-acetylglucosamine)-L-ala-D-glu-meso-2,6-diaminopimeloyl-D-ala-D-ala + 0.139553 UTP + 0.409798 L-Valine + 0.000330231 Zinc → 52.2462 ADP + 52.2462 H+ + 52.242 Phosphate + 0.749462 Diphosphate  (cytosol)